A KEGG organism pathway
Organism: Deinococcus metallilatus (Prokaryotes > Bacteria > Deinococcota > Deinococcus)
Genes are placed on KEGG's reference pathway by orthology. The organism may not use every step.

## Reactions
- D-Glucose 1-phosphate => dTDP-glucose. dTTP + D-Glucose 1-phosphate <=> Diphosphate + dTDP-glucose (R02328, EC 2.7.7.24). Catalysed by glucose-1-phosphate thymidylyltransferase: rfbA (E5F05_01550), E5F05_07300, E5F05_07580.
- dTDP-glucose => dTDP-4-oxo-6-deoxy-D-glucose. dTDP-glucose <=> dTDP-4-oxo-6-deoxy-D-glucose + H2O (R06513, EC 4.2.1.46). Catalysed by dTDP-glucose 4,6-dehydratase: rfbB (E5F05_01545).

This pathway is Acarbose and validamycin biosynthesis - Deinococcus metallilatus.
KEGG pathway dmb00525
Class: Metabolism > Biosynthesis of other secondary metabolites
